A KEGG organism pathway
Organism: Bdellovibrio sp. qaytius (Prokaryotes > Bacteria > Bdellovibrionota > Bdellovibrio)
Projected from a reference pathway through KEGG orthologs, so not all of it need apply to this organism.

[Reaction sequence 1 (genes listed for only part of it)]
1. L-Glutamate => L-Glutamyl-tRNA(Glu). Reaction R05578. No gene is listed for this step.
2. L-Glutamyl-tRNA(Glu) => (S)-4-Amino-5-oxopentanoate. L-Glutamyl-tRNA(Glu) + NADPH + H+ <=> (S)-4-Amino-5-oxopentanoate + tRNA(Glu) + NADP+ (R04109, EC 1.2.1.70). Catalysed by glutamyl-tRNA reductase: CIK05_10185.
3. (S)-4-Amino-5-oxopentanoate => 5-Aminolevulinate. 5-Aminolevulinate <=> (S)-4-Amino-5-oxopentanoate (R02272, EC 5.4.3.8). Catalysed by glutamate-1-semialdehyde 2,1-aminomutase: CIK05_10175.
4. 5-Aminolevulinate => Porphobilinogen. 2 5-Aminolevulinate <=> Porphobilinogen + 2 H2O (R00036, EC 4.2.1.24). Catalysed by porphobilinogen synthase: CIK05_10190.
5. Porphobilinogen => Hydroxymethylbilane. 4 Porphobilinogen + H2O <=> Hydroxymethylbilane + 4 Ammonia (R00084, EC 2.5.1.61). Catalysed by hydroxymethylbilane synthase: CIK05_10180.
6. Hydroxymethylbilane => Uroporphyrinogen III. Reaction R03165. No gene is listed for this step.
7. Uroporphyrinogen III => Coproporphyrinogen III. Uroporphyrinogen III <=> Coproporphyrinogen III + 4 CO2 (R03197, EC 4.1.1.37). Catalysed by uroporphyrinogen decarboxylase: CIK05_10160.
8. Coproporphyrinogen III => Protoporphyrinogen IX. Coproporphyrinogen III + 2 S-Adenosyl-L-methionine <=> Protoporphyrinogen IX + 2 CO2 + 2 L-Methionine + 2 5'-Deoxyadenosine (R06895, EC 1.3.98.3). Catalysed by oxygen-independent coproporphyrinogen III oxidase: hemN (CIK05_10155).
9. Protoporphyrinogen IX => Protoporphyrin. Protoporphyrinogen IX + 3 Oxygen <=> Protoporphyrin + 3 Hydrogen peroxide (R03222, EC 1.3.3.4). Catalysed by protoporphyrinogen/coproporphyrinogen III oxidase: CIK05_10150.
10. Protoporphyrin => Heme. Protoporphyrin + Fe2+ <=> Heme + 2 H+ (R00310, EC 4.98.1.1). Catalysed by protoporphyrin/coproporphyrin ferrochelatase: CIK05_10145.

[Reaction sequence 2 (genes listed for only part of it)]
1. L-Glutamyl-tRNA(Glu) => (S)-4-Amino-5-oxopentanoate. Reaction R04109 (CIK05_10185), as in step 2 of reaction sequence 1.
2. (S)-4-Amino-5-oxopentanoate => 5-Aminolevulinate. Reaction R02272 (CIK05_10175), as in step 3 of reaction sequence 1.
3. 5-Aminolevulinate => Porphobilinogen. Reaction R00036 (CIK05_10190), as in step 4 of reaction sequence 1.
4. Porphobilinogen => Hydroxymethylbilane. Reaction R00084 (CIK05_10180), as in step 5 of reaction sequence 1.
5. Hydroxymethylbilane => Uroporphyrinogen III. Reaction R03165. No gene is listed for this step.
6. Uroporphyrinogen III => Coproporphyrinogen III. Reaction R03197 (CIK05_10160), as in step 7 of reaction sequence 1.
7. Coproporphyrinogen III => Coproporphyrin III. Coproporphyrinogen III + 3 Oxygen <=> Coproporphyrin III + 3 Hydrogen peroxide (R04178, EC 1.3.3.15). Catalysed by protoporphyrinogen/coproporphyrinogen III oxidase: CIK05_10150.
8. Coproporphyrin III => Fe-coproporphyrin III. Fe-coproporphyrin III + 2 H+ <=> Coproporphyrin III + Fe2+ (R11329, EC 4.99.1.9). Catalysed by protoporphyrin/coproporphyrin ferrochelatase: CIK05_10145.
9. Fe-coproporphyrin III => Heme. Reaction R11522. No gene is listed for this step.

[Further reactions]
- Cob(II)yrinate a,c diamide => Adenosyl cobyrinate a,c diamide. 2 ATP + 2 Cob(II)yrinate a,c diamide + [Reduced NADPH---hemoprotein reductase] <=> 2 Triphosphate + 2 Adenosyl cobyrinate a,c diamide + [Oxidized NADPH---hemoprotein reductase] (R12184, EC 2.5.1.17). Catalysed by cob(I)alamin adenosyltransferase: CIK05_06835.
- Cob(I)yrinate a,c diamide => Adenosyl cobyrinate a,c diamide. Cob(I)yrinate a,c diamide + ATP <=> Adenosyl cobyrinate a,c diamide + Triphosphate (R05220, EC 2.5.1.17). Catalysed by cob(I)alamin adenosyltransferase: CIK05_06835.
- Uroporphyrinogen I => Coproporphyrinogen I. Uroporphyrinogen I <=> Coproporphyrinogen I + 4 CO2 (R04972, EC 4.1.1.37). Catalysed by uroporphyrinogen decarboxylase: CIK05_10160.
- Fe2+ => Fe3+. Oxygen + 4 Fe2+ + 4 H+ <=> 4 Fe3+ + 2 H2O (R00078, EC 1.16.3.1). Catalysed by bacterioferritin: CIK05_01550, CIK05_04305.
- Heme => Heme O. Heme + H2O + trans,trans-Farnesyl diphosphate <=> Heme O + Diphosphate (R07411, EC 2.5.1.141). Catalysed by heme o synthase: cyoE (CIK05_02015).
- Heme O => Heme A. Heme O + H2O + 2 Acceptor <=> Heme A + 2 Reduced acceptor (R07412, EC 1.17.99.9). Catalysed by heme a synthase: CIK05_07655.
- Heme => Biliverdin + Fe2+. Heme + 6 Reduced ferredoxin + 3 Oxygen + 6 H+ <=> Biliverdin + Fe2+ + CO + 6 Oxidized ferredoxin + 3 H2O (R11579, EC 1.14.15.20). Catalysed by heme oxygenase (biliverdin-producing, ferredoxin): CIK05_15445.
- Cob(I)alamin => Cobamide coenzyme. ATP + Cob(I)alamin <=> Triphosphate + Cobamide coenzyme (R01492, EC 2.5.1.17). Catalysed by cob(I)alamin adenosyltransferase: CIK05_06835.
- Cobinamide => Adenosyl cobinamide. ATP + Cobinamide <=> Triphosphate + Adenosyl cobinamide (R07268, EC 2.5.1.17). Catalysed by cob(I)alamin adenosyltransferase: CIK05_06835.

The pathway described above: Porphyrin metabolism - Bdellovibrio sp. qaytius
KEGG pathway bdq00860
Class: Metabolism > Metabolism of cofactors and vitamins
